Pathway: Propanoate metabolism - Tepidiforma bonchosmolovskayae
KEGG pathway tbh00640
Organism: Tepidiforma bonchosmolovskayae (Prokaryotes > Bacteria > Chloroflexota > Tepidiforma)
Genes are placed on KEGG's reference pathway by orthology. The organism may not use every step.
Class: Metabolism > Carbohydrate metabolism

Propanoyl-CoA metabolism, propanoyl-CoA => succinyl-CoA (module M00741, partly present):
1. Propanoyl-CoA => (S)-Methylmalonyl-CoA. ATP + Propanoyl-CoA + HCO3- <=> ADP + Orthophosphate + (S)-Methylmalonyl-CoA (R01859, EC 6.4.1.3). Catalysed by acetyl-CoA/propionyl-CoA/long-chain acyl-CoA carboxylase, biotin carboxylase, biotin carboxyl carrier protein: Tbon_03395.
2. (S)-Methylmalonyl-CoA <=> (R)-Methylmalonyl-CoA. (R)-Methylmalonyl-CoA <=> (S)-Methylmalonyl-CoA (R02765, EC 5.1.99.1). Catalysed by methylmalonyl-CoA/ethylmalonyl-CoA epimerase: mce (Tbon_11650), Tbon_11660.
3. (R)-Methylmalonyl-CoA <=> Succinyl-CoA (R00833, EC 5.4.99.2). Catalysed by methylmalonyl-CoA mutase, N-terminal domain: Tbon_09035, Tbon_11640; methylmalonyl-CoA mutase, C-terminal domain: Tbon_11665.

Further reactions:
Oxaloacetate + Propanoyl-CoA <=> 2-Methylcitrate. 2-Methylcitrate + CoA <=> Propanoyl-CoA + Oxaloacetate + H2O (R00931, EC 2.3.3.5). Catalysed by 2-methylcitrate synthase: Tbon_02900.
(Z)-But-2-ene-1,2,3-tricarboxylate <=> (2S,3R)-3-Hydroxybutane-1,2,3-tricarboxylate. (2S,3R)-3-Hydroxybutane-1,2,3-tricarboxylate <=> (Z)-But-2-ene-1,2,3-tricarboxylate + H2O (R04425, EC 4.2.1.99). Catalysed by aconitate hydratase A / 2-methylisocitrate dehydratase: acnA (Tbon_00665).
Propanoyl-CoA <=> Propionyladenylate. Propionyladenylate + CoA <=> AMP + Propanoyl-CoA (R00926, EC 6.2.1.1). Catalysed by acetyl-CoA synthetase: acs (Tbon_00275).
Propionyladenylate <=> Propanoate. ATP + Propanoate <=> Diphosphate + Propionyladenylate (R01354, EC 6.2.1.1). Catalysed by acetyl-CoA synthetase: acs.
Propanoate <=> Propanoyl-CoA. ATP + Propanoate + CoA <=> ADP + Orthophosphate + Propanoyl-CoA (R00920, EC 6.2.1.13). Catalysed by acetate---CoA ligase (ADP-forming) subunit alpha: Tbon_01260; acetate---CoA ligase (ADP-forming) subunit beta: Tbon_01255.
Thiamin diphosphate + 2-Oxobutanoate => 2-(alpha-Hydroxypropyl)thiamine diphosphate. 2-Oxobutanoate + Thiamin diphosphate <=> 2-(alpha-Hydroxypropyl)thiamine diphosphate + CO2 (R10996, EC 1.2.4.4). Catalysed by 2-oxoisovalerate dehydrogenase E1 component subunit alpha: Tbon_09325; 2-oxoisovalerate dehydrogenase E1 component subunit beta: Tbon_09320.
2-(alpha-Hydroxypropyl)thiamine diphosphate + Enzyme N6-(lipoyl)lysine <=> Enzyme N6-(S-propyldihydrolipoyl)lysine + Thiamin diphosphate (R10997, EC 1.2.4.4). Catalysed by 2-oxoisovalerate dehydrogenase E1 component subunit alpha: Tbon_09325; 2-oxoisovalerate dehydrogenase E1 component subunit beta: Tbon_09320.
Enzyme N6-(S-propyldihydrolipoyl)lysine => Enzyme N6-(dihydrolipoyl)lysine + Propanoyl-CoA. Propanoyl-CoA + Enzyme N6-(dihydrolipoyl)lysine <=> CoA + Enzyme N6-(S-propyldihydrolipoyl)lysine (R10998, EC 2.3.1.168). Catalysed by 2-oxoisovalerate dehydrogenase E2 component (dihydrolipoyl transacylase): Tbon_09315.
Enzyme N6-(dihydrolipoyl)lysine => Enzyme N6-(lipoyl)lysine. Enzyme N6-(dihydrolipoyl)lysine + NAD+ <=> Enzyme N6-(lipoyl)lysine + NADH + H+ (R07618, EC 1.8.1.4). Catalysed by dihydrolipoyl dehydrogenase: Tbon_07715, lpdA (Tbon_11270).
Propenoyl-CoA => Propanoyl-CoA. Propanoyl-CoA + NADP+ <=> Propenoyl-CoA + NADPH + H+ (R00919, EC 1.3.1.-). Catalysed by acrylyl-CoA reductase (NADPH): Tbon_10025.
Acetyl-CoA => Malonyl-CoA. ATP + Acetyl-CoA + HCO3- <=> ADP + Orthophosphate + Malonyl-CoA (R00742, EC 6.4.1.2). Catalysed by acetyl-CoA carboxylase, biotin carboxylase subunit: Tbon_12830; acetyl-CoA/propionyl-CoA/long-chain acyl-CoA carboxylase, biotin carboxylase, biotin carboxyl carrier protein: Tbon_03395.
Succinate <=> Succinyl-CoA. ATP + Succinate + CoA <=> ADP + Orthophosphate + Succinyl-CoA (R00405, EC 6.2.1.5). Catalysed by succinyl-CoA synthetase alpha subunit: sucD (Tbon_01300); succinyl-CoA synthetase beta subunit: sucC (Tbon_13070).
